Exchange and demand reactions in Ehrlichia muris AS145
Subsystem of EMBL GEMs Ehrlichia muris AS145, a genome-scale metabolic model of Ehrlichia muris AS145. It holds 77 reactions.

Boundary reactions, extracellular space, both ways: H2O; H+; L-Leucine; 4-Aminobenzoate; L-Alanine; Chloride; 4-Aminobutanoate; Acetaldehyde; N-Acetylneuraminate; Phosphate; Ammonium; L-Asparagine; D-Alanine; Glycine; L-Serine; L-Threonine; Cys-Gly; D Arabinose; Fe3+; Ornithine; L-Phenylalanine; Potassium; L-Proline; Benzoate; Calcium; Chorismate; Magnesium; Mn2+; Co2+; Zinc; CO2; Cu2+; O2; L-Glutamate; Cytidine; D-Serine; Octadecenoate (n-C18:1); Fe2+; Enterochelin; Fe-enterobactin; Sn-Glycero-3-phosphoethanolamine; Glycerophosphoglycerol; D-Galactose; Beta D-Galactose; D-Glucosamine 6-phosphate; Glycine betaine; Glycerol; GMP; Hydrogen sulfide; L-Histidine; 4-Hydroxyphenylacetate; Hypoxanthine; L-Isoleucine; L-Methionine; Undecaprenyl-diphospho-N-acetylmuramoyl-(N-acetylglucosamine)-L-ala-D-glu-meso-2,6-diaminopimeloyl-D-ala-D-ala; NMN; Nitrite; Nitrate; Phenylacetic acid; Phosphoenolpyruvate; (R)-Pantothenate; Putrescine; Pyridoxine; L-Tryptophan; L-Valine; Salmochelin-S4-Fe-III; Salmochelin-S4; Sulfur; Tetrathionate; Thiamin; Thymine; Xanthine.

Boundary reactions, cytosol, leaves the system: 2-Octaprenyl-6-hydroxyphenol; P-Cresol; 5'-deoxyribose; Heme O; Lipoate (protein bound).